# Polycomb repressive complex - Vicia villosa (hairy vetch)
KEGG pathway vvo03083
Organism: Vicia villosa (hairy vetch) (Eukaryotes > Plants > Eudicots > Pea family)
The steps and any description are KEGG's general ones. This genome's genes are matched to them by orthology.
Class: Genetic Information Processing > Chromosome

## Genes
131595303: SKP1-like protein 1A [K03094]
131595304: SKP1-like protein 1A [K03094]
131596912: SKP1-like protein 14 [K03094]
131598981: SKP1-like protein 14 [K03094]
131598982: SKP1-like protein 14 [K03094]
131599768: SKP1-like protein 1A isoform X1 [K03094]
131599769: SKP1-like protein 1A isoform X1 [K03094]
131599770: SKP1-like protein 1A [K03094]
131601364: SKP1-like protein 1A [K03094]
131601365: SKP1-like protein 1 isoform X1 [K03094]
131601366: SKP1-like protein 1A isoform X1 [K03094]
131606006: SKP1-like protein 16 [K03094]
131606290: SKP1-like protein 1A isoform X1 [K03094]
131606292: SKP1-like protein 1A [K03094]
131606293: SKP1-like protein 1A [K03094]
131606294: SKP1-like protein 1A isoform X1 [K03094]
131606295: SKP1-like protein 1A [K03094]
131606296: SKP1-like protein 1A [K03094]
131606311: SKP1-like protein 1A [K03094]
131606313: SKP1-like protein 1A isoform X1 [K03094]
131606314: SKP1-like protein 1A isoform X1 [K03094]
131606315: SKP1-like protein 1A [K03094]
131606316: SKP1-like protein 1A [K03094]
131606317: SKP1-like protein 1A isoform X1 [K03094]
131606320: SKP1-like protein 1A [K03094]
131606321: SKP1-like protein 1A [K03094]
131612496: SKP1-like protein 1A [K03094]
131617300: SKP1-like protein 14 [K03094]
131630402: SKP1-like protein 14 [K03094]
131630612: uncharacterized protein LOC131630612 [K03094]
131631723: SKP1-like protein 14 [K03094]
131631736: SKP1-like protein 14 [K03094]
131631738: SKP1-like protein 14 [K03094]
131638821: SKP1-like protein 14 [K03094]
131647922: uncharacterized protein LOC131647922 [K03094]
131652014: SKP1-like protein 1B [K03094]
131652015: SKP1-like protein 1A [K03094]
131628443: casein kinase II subunit beta-1-like isoform X1 [K03115]
131638321: casein kinase II subunit beta-1-like isoform X1 [K03115]
131642305: casein kinase II subunit beta-1-like [K03115]
131652335: casein kinase II subunit beta-1-like isoform X1 [K03115]
131641104: histone acetyltransferase HAC1-like [K04498; EC 2.3.1.48]
131647378: histone acetyltransferase HAC12-like [K04498; EC 2.3.1.48]
131650594: histone acetyltransferase HAC12-like [K04498; EC 2.3.1.48]
131652916: histone acetyltransferase HAC12-like [K04498; EC 2.3.1.48]
131607181: transcription factor-like protein DPB [K04683]
131623959: transcription factor-like protein DPB [K04683]
131623960: transcription factor-like protein DPB [K04683]
131601849: histone deacetylase 9 isoform X1 [K06067; EC 3.5.1.98]
131605621: histone deacetylase 19-like [K06067; EC 3.5.1.98]
131630540: histone deacetylase 19-like [K06067; EC 3.5.1.98]
131635091: histone deacetylase 9 [K06067; EC 3.5.1.98]
131640064: histone deacetylase 6-like [K06067; EC 3.5.1.98]
131652652: histone deacetylase 19-like [K06067; EC 3.5.1.98]
131652668: histone deacetylase 19-like [K06067; EC 3.5.1.98]
131660518: histone deacetylase 19-like isoform X1 [K06067; EC 3.5.1.98]
131661780: histone deacetylase 6-like [K06067; EC 3.5.1.98]
131602159: ubiquitin-conjugating enzyme E2 28-like [K06689; EC 2.3.2.23]
131609480: ubiquitin-conjugating enzyme E2 28-like [K06689; EC 2.3.2.23]
131610728: ubiquitin-conjugating enzyme E2-17 kDa-like [K06689; EC 2.3.2.23]
131612217: uncharacterized protein LOC131612217 [K06689; EC 2.3.2.23]
131620836: ubiquitin-conjugating enzyme E2 28 [K06689; EC 2.3.2.23]
131623410: ubiquitin-conjugating enzyme E2 28-like [K06689; EC 2.3.2.23]
131624485: ubiquitin-conjugating enzyme E2-17 kDa-like [K06689; EC 2.3.2.23]
131627849: uncharacterized protein LOC131627849 [K06689; EC 2.3.2.23]
131629030: ubiquitin-conjugating enzyme E2 28-like [K06689; EC 2.3.2.23]
131632378: ubiquitin-conjugating enzyme E2 28-like [K06689; EC 2.3.2.23]
131641749: ubiquitin-conjugating enzyme E2-17 kDa-like [K06689; EC 2.3.2.23]
131644789: ubiquitin-conjugating enzyme E2 28-like [K06689; EC 2.3.2.23]
131633370: probable UDP-N-acetylglucosamine--peptide N-acetylglucosaminyltransferase SPINDLY [K09667; EC 2.4.1.255]
131644207: probable UDP-N-acetylglucosamine--peptide N-acetylglucosaminyltransferase SEC isoform X1 [K09667; EC 2.4.1.255]
131644215: probable UDP-N-acetylglucosamine--peptide N-acetylglucosaminyltransferase SEC isoform X1 [K09667; EC 2.4.1.255]
131644712: probable UDP-N-acetylglucosamine--peptide N-acetylglucosaminyltransferase SPINDLY [K09667; EC 2.4.1.255]
131602668: putative E3 ubiquitin-protein ligase RING1a [K10695; EC 2.3.2.27]
131653773: putative E3 ubiquitin-protein ligase RING1a [K10695; EC 2.3.2.27]
131595059: WD-40 repeat-containing protein MSI4-like [K10752]
131603045: histone-binding protein MSI1 [K10752]
131607110: WD-40 repeat-containing protein MSI3-like [K10752]
131626482: WD-40 repeat-containing protein MSI4-like isoform X1 [K10752]
131626487: WD-40 repeat-containing protein MSI4-like [K10752]
131632354: WD-40 repeat-containing protein MSI3-like [K10752]
131633952: WD-40 repeat-containing protein MSI1-like [K10752]
131648253: WD-40 repeat-containing protein MSI4-like [K10752]
131648454: WD-40 repeat-containing protein MSI4-like [K10752]
131656916: WD-40 repeat-containing protein MSI1-like [K10752]
131656942: WD-40 repeat-containing protein MSI1-like [K10752]
131657031: WD-40 repeat-containing protein MSI1-like [K10752]
131643959: histone-lysine N-methyltransferase EZA1-like isoform X1 [K11430; EC 2.1.1.356]
131596060: polycomb group protein FIE1 [K11462]
131609873: WD repeat-containing protein LWD1 [K11805]
131661231: protein TRANSPARENT TESTA GLABRA 1 [K11805]
131595879: ubiquitin C-terminal hydrolase 12-like isoform X1 [K11838; EC 3.4.19.12]
131615990: ubiquitin C-terminal hydrolase 13-like isoform X1 [K11838; EC 3.4.19.12]
131622031: ubiquitin C-terminal hydrolase 12-like [K11838; EC 3.4.19.12]
131661700: ubiquitin C-terminal hydrolase 12-like isoform X1 [K11838; EC 3.4.19.12]
131628804: ubiquitin carboxyl-terminal hydrolase 2-like [K11844; EC 3.4.19.12]
131661596: ubiquitin carboxyl-terminal hydrolase 2-like [K11844; EC 3.4.19.12]
131610924: uncharacterized protein LOC131610924 [K14827]
131603031: COMPASS-like H3K4 histone methylase component WDR5A [K14963]
131625367: COMPASS-like H3K4 histone methylase component WDR5A [K14963]
131644412: COMPASS-like H3K4 histone methylase component WDR5B [K14963]
